Organism: Eucalyptus grandis
Source: MapMan bin assignment (MapMan 3, Phytozome 201)

Genes assigned to this bin (8):
- LOC104433911
- LOC104456093 (COP1-interacting protein 7)
- XM_030645553.1
- LOC104419156
- LOC104443974 (COP1-interactive protein 1)
- XM_030645552.1
- LOC104419944
- LOC104449036

MapMan bin: signalling > light > COP9 signalosome
Identifier: 30.11.1
Parent bin: signalling > light
